# Biosynthesis of unsaturated fatty acids - Deinococcus rubellus
KEGG pathway drb01040
Organism: Deinococcus rubellus (Prokaryotes > Bacteria > Deinococcota > Deinococcus)
Genes are placed on KEGG's reference pathway by orthology. The organism may not use every step.
Class: Metabolism > Lipid metabolism

## Reactions
* Octadecanoyl-[acyl-carrier protein] => Oleoyl-[acyl-carrier protein]. Octadecanoyl-[acyl-carrier protein] + 2 Reduced ferredoxin + Oxygen + 2 H+ <=> Oleoyl-[acyl-carrier protein] + 2 Oxidized ferredoxin + 2 H2O (R03370, EC 1.14.19.2). Catalysed by acyl-[acyl-carrier protein] desaturase: N0D28_00915.
